Clusters of the STRING functional association network
Organism: Candidozyma auris

Synthesis of glycosylphosphatidylinositol (GPI): B9J08_005320, B9J08_005032, B9J08_004330, B9J08_002893, B9J08_004046, B9J08_003366, B9J08_002564, B9J08_002468, B9J08_001845, B9J08_001397, B9J08_000749
Phosphatidylinositol N-acetylglucosaminyltransferase activity: B9J08_005320, B9J08_002893, B9J08_002468, B9J08_001845, B9J08_000749
Glycolipid mannosyltransferase activity, and Sulfatase: B9J08_005032, B9J08_004330, B9J08_004046, B9J08_003366, B9J08_001397
Caspase complex: B9J08_004347, B9J08_003157, B9J08_004071, B9J08_001705, B9J08_001712
N-Glycan biosynthesis: B9J08_005161, ALG14, B9J08_004221, B9J08_004226, B9J08_002874, B9J08_003714, B9J08_002433, B9J08_002032, B9J08_001793, B9J08_001925, B9J08_000589, ALG13, B9J08_000737, B9J08_000761, B9J08_000519, B9J08_000947, B9J08_000978, B9J08_000900, B9J08_000400, B9J08_000415
Oligosaccharide-lipid intermediate biosynthetic process, and Glycosyltransferase 2-like: ALG14, B9J08_004221, B9J08_004226, B9J08_002874, B9J08_003714, B9J08_001793, B9J08_001925, ALG13, B9J08_000737, B9J08_000978, B9J08_000900, B9J08_000400
Glycosyl transferase, family 1, and UDP-N-acetylglucosamine transferase complex: ALG14, B9J08_004221, B9J08_002874, B9J08_003714, B9J08_001925, ALG13
Glycosyl transferase, ALG6/ALG8, and GPI mannosyltransferase: B9J08_004226, B9J08_001793, B9J08_000737, B9J08_000978, B9J08_000900, B9J08_000400
Dolichol-phosphate-mannose synthase complex, and Mannose-phosphate guanylyltransferase activity: B9J08_005161, B9J08_002032, B9J08_000589, B9J08_000761, B9J08_000519, B9J08_000947
Protein processing in endoplasmic reticulum, and MIR motif: B9J08_005288, B9J08_005304, B9J08_005389, B9J08_005165, B9J08_004144, B9J08_004206, B9J08_004328, B9J08_004157, B9J08_004361, B9J08_002712, B9J08_002879, B9J08_003228, B9J08_003347, B9J08_003490, B9J08_002906, B9J08_003445, B9J08_003673, B9J08_003692, B9J08_003833, B9J08_003523, B9J08_003533, B9J08_003502, B9J08_002391, B9J08_002018, B9J08_002452, B9J08_002360, B9J08_002411, B9J08_001849, B9J08_001365, B9J08_002155, B9J08_001228, B9J08_001216, B9J08_001301, B9J08_001408, B9J08_000681, B9J08_000778, B9J08_000034, B9J08_000047, B9J08_000148, B9J08_000337, B9J08_000373, B9J08_000408
Protein processing in endoplasmic reticulum, and Signal peptide processing: B9J08_005288, B9J08_005304, B9J08_005389, B9J08_005165, B9J08_004144, B9J08_004206, B9J08_004328, B9J08_004157, B9J08_004361, B9J08_002712, B9J08_003228, B9J08_003347, B9J08_003490, B9J08_002906, B9J08_003445, B9J08_003673, B9J08_003523, B9J08_003533, B9J08_003502, B9J08_002391, B9J08_002018, B9J08_002452, B9J08_002360, B9J08_002411, B9J08_001849, B9J08_001365, B9J08_002155, B9J08_001301, B9J08_001408, B9J08_000778, B9J08_000047, B9J08_000148, B9J08_000337, B9J08_000373, B9J08_000408
Oligosaccharyltransferase complex, and Rough endoplasmic reticulum: B9J08_005304, B9J08_005165, B9J08_004328, B9J08_004157, B9J08_003347, B9J08_002906, B9J08_003445, B9J08_003673, B9J08_003533, B9J08_003502, B9J08_002411, B9J08_001849, B9J08_000778, B9J08_000047, B9J08_000148, B9J08_000337, B9J08_000373
Oligosaccharyltransferase complex: B9J08_005304, B9J08_003445, B9J08_003673, B9J08_000047, B9J08_000148
Rough endoplasmic reticulum: B9J08_005165, B9J08_004157, B9J08_002906, B9J08_003533, B9J08_003502, B9J08_001849, B9J08_000778, B9J08_000337
Calnexin/calreticulin cycle, and Protein disulfide isomerase activity: B9J08_005288, B9J08_005389, B9J08_004206, B9J08_004361, B9J08_002712, B9J08_003228, B9J08_002391, B9J08_002452, B9J08_001365, B9J08_002155, B9J08_001301, B9J08_001408, B9J08_000408
Protein disulfide isomerase activity, and Thiol oxidase activity: B9J08_005389, B9J08_004361, B9J08_002712, B9J08_002391, B9J08_001365, B9J08_001408
N-glycan processing, and Calnexin/calreticulin cycle: B9J08_004206, B9J08_003228, B9J08_002155, B9J08_001301, B9J08_000408
MIR motif: B9J08_002879, B9J08_003692, B9J08_003833, B9J08_001228, B9J08_001216, B9J08_000681
Mostly uncharacterized, incl. CLASP N terminal, and Eisosome protein 1: B9J08_005543, B9J08_005004, B9J08_005242, B9J08_005140, B9J08_004249, B9J08_004276, B9J08_004282, B9J08_004451, B9J08_002897, B9J08_003158, B9J08_003564, B9J08_003752, B9J08_003955, B9J08_003753, B9J08_004065, B9J08_001977, B9J08_001617, B9J08_001426, B9J08_000618, B9J08_001040, B9J08_001008, B9J08_000266
EMC complex: B9J08_005467, B9J08_004394, B9J08_002056, B9J08_000608, B9J08_000279
Mixed, incl. Meiotic telomere clustering, and SNase-like, OB-fold superfamily: B9J08_005550, B9J08_004493, B9J08_004509, B9J08_001566, B9J08_000937, B9J08_000512
Mostly uncharacterized, incl. CLASP N terminal, and Eisosome protein 1: B9J08_005140, B9J08_004249, B9J08_004276, B9J08_004451, B9J08_003158, B9J08_003564, B9J08_003752, B9J08_003955, B9J08_003753, B9J08_004065, B9J08_001977, B9J08_001617, B9J08_001426, B9J08_000618, B9J08_001040, B9J08_001008, B9J08_000266
Mixed, incl. Nucleotide-sugar transmembrane transport, and EamA domain: B9J08_004592, B9J08_004745, B9J08_001804, B9J08_004019, B9J08_001592, B9J08_002148, B9J08_000609, B9J08_000864, B9J08_000865, B9J08_000315, B9J08_000048
Nucleotide-sugar transmembrane transport, and EamA domain: B9J08_004592, B9J08_004745, B9J08_004019, B9J08_001592, B9J08_002148
Mostly uncharacterized, incl. Coenzyme A transport, and Alkylated DNA binding: B9J08_005526, B9J08_004149, B9J08_003173, B9J08_003190, B9J08_003680, B9J08_002752, B9J08_002376, B9J08_002126, B9J08_002226, B9J08_001145, B9J08_000390
Mixed, incl. Coenzyme A transport, and Thiamine transmembrane transporter activity: B9J08_005526, B9J08_003190, B9J08_002376, B9J08_002126, B9J08_002226, B9J08_000390
Mostly uncharacterized, incl. CLASP N terminal, and Eisosome protein 1: B9J08_005140, B9J08_004249, B9J08_003158, B9J08_003564, B9J08_003752, B9J08_003955, B9J08_003753, B9J08_004065, B9J08_001977, B9J08_001617, B9J08_001426, B9J08_000618
Mixed, incl. Alkylated DNA binding, and Transposition: B9J08_004149, B9J08_003173, B9J08_003680, B9J08_002752, B9J08_001145
Single-stranded DNA helicase activity, and Dienelactone hydrolase: B9J08_005191, B9J08_005190, B9J08_005258, B9J08_003659, B9J08_002328
Mixed, incl. Helix loop helix domain, and Purine-cytosine permease Fcy2/21/22: B9J08_005124, B9J08_005199, B9J08_005490, B9J08_005513, B9J08_004925, B9J08_004513, B9J08_004787, B9J08_004171, B9J08_004214, B9J08_004334, B9J08_004188, B9J08_002954, B9J08_002959, B9J08_002958, B9J08_003017, B9J08_003025, B9J08_003065, B9J08_003216, B9J08_003409, B9J08_003408, B9J08_003448, B9J08_003280, B9J08_003830, B9J08_003928, B9J08_003930, B9J08_002915, B9J08_003086, B9J08_002304, B9J08_002402, B9J08_002412, B9J08_002435, B9J08_001978, B9J08_002105, B9J08_002104, B9J08_002532, B9J08_002230, B9J08_001679, B9J08_001351, B9J08_001737, B9J08_001206, B9J08_001203, B9J08_001332, B9J08_001350, B9J08_000250, B9J08_001449, B9J08_000665, B9J08_000825, B9J08_000259, B9J08_000345, B9J08_000378
Mixed, incl. Helix loop helix domain, and Alcohol acetyltransferase: B9J08_005199, B9J08_005490, B9J08_005513, B9J08_004925, B9J08_004787, B9J08_004171, B9J08_004214, B9J08_004334, B9J08_002959, B9J08_002958, B9J08_003025, B9J08_003065, B9J08_003216, B9J08_003409, B9J08_003408, B9J08_003448, B9J08_003280, B9J08_003928, B9J08_003930, B9J08_002915, B9J08_003086, B9J08_002304, B9J08_002412, B9J08_001978, B9J08_002105, B9J08_002104, B9J08_002532, B9J08_002230, B9J08_001679, B9J08_001351, B9J08_001206, B9J08_001203, B9J08_001332, B9J08_001350, B9J08_000250, B9J08_001449, B9J08_000665, B9J08_000825, B9J08_000259, B9J08_000378
RNA polymerase II transcription regulatory region sequence-specific DNA binding, and Alcohol acetyltransferase: B9J08_005199, B9J08_005490, B9J08_005513, B9J08_004787, B9J08_004214, B9J08_004334, B9J08_002959, B9J08_002958, B9J08_003025, B9J08_003065, B9J08_003409, B9J08_003408, B9J08_003448, B9J08_003280, B9J08_002915, B9J08_003086, B9J08_002304, B9J08_001978, B9J08_002230, B9J08_001351, B9J08_001206, B9J08_001332, B9J08_000250, B9J08_000665, B9J08_000825, B9J08_000259, B9J08_000378
Mixed, incl. Helix loop helix domain, and Alcohol acetyltransferase: B9J08_005199, B9J08_005490, B9J08_005513, B9J08_003025, B9J08_003065, B9J08_003409, B9J08_003408, B9J08_003448, B9J08_003280, B9J08_002915, B9J08_003086, B9J08_001978, B9J08_002230, B9J08_001351, B9J08_001206, B9J08_001332, B9J08_000250, B9J08_000665, B9J08_000825, B9J08_000259
Helix loop helix domain, and Regulation of sulfur amino acid metabolic process: B9J08_005199, B9J08_003448, B9J08_002915, B9J08_003086, B9J08_002230, B9J08_000250
Mixed, incl. CLASP N terminal, and Eisosome protein 1: B9J08_005140, B9J08_003158, B9J08_003564, B9J08_003752, B9J08_003753, B9J08_004065, B9J08_001617
Alcohol acetyltransferase, and Regulation of proton transport: B9J08_005513, B9J08_003025, B9J08_003065, B9J08_003408, B9J08_003280, B9J08_001978, B9J08_001351, B9J08_001206, B9J08_000665, B9J08_000259
Alcohol acetyltransferase, and DNA binding domain with preference for A/T rich regions: B9J08_005513, B9J08_003025, B9J08_003408, B9J08_003280, B9J08_001206
Mixed, incl. Myb domain, and Homeobox, conserved site: B9J08_004787, B9J08_004214, B9J08_004334, B9J08_002959, B9J08_002958, B9J08_002304
Mixed, incl. Helix loop helix domain, and Rhomboid family: B9J08_004925, B9J08_004171, B9J08_003216, B9J08_003928, B9J08_003930, B9J08_002412, B9J08_002105, B9J08_002104, B9J08_002532, B9J08_001679, B9J08_001203, B9J08_001350, B9J08_001449
Mixed, incl. Helix loop helix domain, and Sterol-sensing domain: B9J08_004171, B9J08_002105, B9J08_002104, B9J08_001679, B9J08_001203, B9J08_001350, B9J08_001449
